# Vesicle trafficking > Golgi-ER retrograde trafficking > Coat protein I (COPI) coatomer machinery > coat protein complex

Organism: Dioscorea dumetorum
Source: MapMan bin assignment (PLAZA 5.0)

Vesicle trafficking > Golgi-ER retrograde trafficking > Coat protein I (COPI) coatomer machinery > coat protein complex > subunit alpha (3):
DDU102G0102 DDU598G0011 DDU643G0115

Vesicle trafficking > Golgi-ER retrograde trafficking > Coat protein I (COPI) coatomer machinery > coat protein complex > subunit beta2 (2):
- DDU613G0821
- DDU521G0125

Vesicle trafficking > Golgi-ER retrograde trafficking > Coat protein I (COPI) coatomer machinery > coat protein complex > subunit epsilon (2):
- DDU732G0031
- DDU479G0050

Vesicle trafficking > Golgi-ER retrograde trafficking > Coat protein I (COPI) coatomer machinery > coat protein complex > cargo adaptor F-subcomplex (11):
DDU144G0020, DDU506G0141, DDU333G0002, DDU801G0440, DDU137G0028, DDU137G0014, DDU550G0658, DDU879G0496, DDU780G0009, DDU407G0128, DDU914G0254

Identifier: 22.2.1.1
Parent bin: Vesicle trafficking > Golgi-ER retrograde trafficking > Coat protein I (COPI) coatomer machinery
Child terms with annotated genes: Vesicle trafficking > Golgi-ER retrograde trafficking > Coat protein I (COPI) coatomer machinery > coat protein complex > subunit alpha (3); Vesicle trafficking > Golgi-ER retrograde trafficking > Coat protein I (COPI) coatomer machinery > coat protein complex > subunit beta2 (2); Vesicle trafficking > Golgi-ER retrograde trafficking > Coat protein I (COPI) coatomer machinery > coat protein complex > subunit epsilon (2); Vesicle trafficking > Golgi-ER retrograde trafficking > Coat protein I (COPI) coatomer machinery > coat protein complex > cargo adaptor F-subcomplex (11)
